EMBL GEMs Rufibacter ruber CCM 8646: Glycerophospholipid metabolism
Organism: Rufibacter ruber CCM 8646
117 reactions and 16 genes.
The model file names no subsystems; reactions are grouped by the subsystem or pathway that their identifiers have in BiGG, VMH, KEGG or MetaCyc, so a group may be only a fragment of its pathway.

- Dodecanoyl-ACP (n-C12:0ACP) + H+ + Phosphate → Acyl carrier protein + Dodecanoly-phosphate (n-C12:0) in the cytosol. Acyl-(acyl carrier protein):phosphate acyltransferase (C12:0), encoded by WP_066831454.1.
- Dodecanoly-phosphate (n-C12:0) + Glycerol 3-phosphate → 1-dodecanoyl-sn-glycerol 3-phosphate + H+ + Phosphate in the cytosol. Acyl-phosphate:glycerol-3-phosphate acyltransferase (C12:0), encoded by WP_066835397.1.
- 1-dodecanoyl-sn-glycerol 3-phosphate + Dodecanoyl-ACP (n-C12:0ACP) → Acyl carrier protein + 1,2-didodecanoyl-sn-glycerol 3-phosphate in the cytosol. 1-tetradecanoyl-sn-glycerol 3-phosphate O-acyltransferase (n-C12:0) (EC 2.3.1.51), encoded by WP_066830984.1.
- CTP + H+ + 1,2-didodecanoyl-sn-glycerol 3-phosphate → CDP-1,2-didodecanoylglycerol + Diphosphate in the cytosol. CDP-diacylglycerol synthetase (n-C12:0) (EC 2.7.7.41), encoded by WP_066837898.1 or WP_082893409.1.
- CDP-1,2-didodecanoylglycerol + Glycerol 3-phosphate → CMP + H+ + Phosphatidylglycerophosphate (didodecanoyl, n-C12:0) in the cytosol. Phosphatidylglycerol synthase (n-C12:0) (EC 2.7.8.5), no gene assigned.
- H2O + Phosphatidylglycerophosphate (didodecanoyl, n-C12:0) → Phosphatidylglycerol (didodecanoyl, n-C12:0) + Phosphate in the cytosol. Phosphatidylglycerol phosphate phosphatase (n-C14:0) (EC 3.1.3.27), encoded by WP_066839879.1.
- CDP-1,2-didodecanoylglycerol + L-Serine → CMP + H+ + Phosphatidylserine (didodecanoyl, n-C12:0) in the cytosol. Phosphatidylserine syntase (n-C12:0) (EC 2.7.8.8), encoded by WP_066838320.1.
- H+ + Phosphatidylserine (didodecanoyl, n-C12:0) → CO2 + Phosphatidylethanolamine (didodecanoyl, n-C12:0) in the cytosol. Phosphatidylserine decarboxylase (n-C12:0) (EC 4.1.1.65), encoded by WP_066830677.1.
- H+ + Myristoyl-ACP (n-C14:0ACP) + Phosphate → Acyl carrier protein + Tetradecanoyl-phosphate (n-C14:0) in the cytosol. Acyl-(acyl carrier protein):phosphate acyltransferase (C14:0), encoded by WP_066831454.1.
- Glycerol 3-phosphate + Tetradecanoyl-phosphate (n-C14:0) → 1-tetradecanoyl-sn-glycerol 3-phosphate + H+ + Phosphate in the cytosol. Acyl-phosphate:glycerol-3-phosphate acyltransferase (C14:0), encoded by WP_066835397.1.
- 1-tetradecanoyl-sn-glycerol 3-phosphate + Myristoyl-ACP (n-C14:0ACP) → Acyl carrier protein + 1,2-ditetradecanoyl-sn-glycerol 3-phosphate in the cytosol. 1-tetradecanoyl-sn-glycerol 3-phosphate O-acyltransferase (n-C14:0) (EC 2.3.1.51), encoded by WP_066830984.1.
- CTP + H+ + 1,2-ditetradecanoyl-sn-glycerol 3-phosphate → CDP-1,2-ditetradecanoylglycerol + Diphosphate in the cytosol. CDP-diacylglycerol synthetase (n-C14:0) (EC 2.7.7.41), encoded by WP_066837898.1 or WP_082893409.1.
- CDP-1,2-ditetradecanoylglycerol + Glycerol 3-phosphate → CMP + H+ + Phosphatidylglycerophosphate (ditetradecanoyl, n-C14:0) in the cytosol. Phosphatidylglycerol synthase (n-C14:0), no gene assigned.
- H2O + Phosphatidylglycerophosphate (ditetradecanoyl, n-C14:0) → Phosphatidylglycerol (ditetradecanoyl, n-C14:0) + Phosphate in the cytosol. Phosphatidylglycerol phosphate phosphatase (n-C14:0), encoded by WP_066839879.1.
- CDP-1,2-ditetradecanoylglycerol + L-Serine → CMP + H+ + Phosphatidylserine (ditetradecanoyl, n-C14:0) in the cytosol. Phosphatidylserine syntase (n-C14:0), encoded by WP_066838320.1.
- H+ + Phosphatidylserine (ditetradecanoyl, n-C14:0) → CO2 + Phosphatidylethanolamine (ditetradecanoyl, n-C14:0) in the cytosol. Phosphatidylserine decarboxylase (n-C14:0), encoded by WP_066830677.1.
- H+ + Phosphate + Cis-tetradec-7-enoyl-[acyl-carrier protein] (n-C14:1) → Acyl carrier protein + Tetradecanoyl-phosphate (n-C14:1) in the cytosol. Acyl-(acyl carrier protein):phosphate acyltransferase (C14:1), encoded by WP_066831454.1.
- Glycerol 3-phosphate + Tetradecanoyl-phosphate (n-C14:1) → 1-tetradec-7-enoyl-sn-glycerol 3-phosphate + H+ + Phosphate in the cytosol. Acyl-phosphate:glycerol-3-phosphate acyltransferase (C14:1), encoded by WP_066835397.1.
- 1-tetradec-7-enoyl-sn-glycerol 3-phosphate + Cis-tetradec-7-enoyl-[acyl-carrier protein] (n-C14:1) → Acyl carrier protein + 1,2-ditetradec-7-enoyl-sn-glycerol 3-phosphate in the cytosol. 1-tetradec-7-enoyl-sn-glycerol 3-phosphate O-acyltransferase (n-C14:1) (EC 2.3.1.51), encoded by WP_066830984.1.
- CTP + H+ + 1,2-ditetradec-7-enoyl-sn-glycerol 3-phosphate → CDP-1,2-ditetradec-7-enoylglycerol + Diphosphate in the cytosol. CDP-diacylglycerol synthetase (n-C14:1) (EC 2.7.7.41), encoded by WP_082893409.1.
- CDP-1,2-ditetradec-7-enoylglycerol + Glycerol 3-phosphate → CMP + H+ + Phosphatidylglycerophosphate (ditetradec-7-enoyl, n-C14:1) in the cytosol. Phosphatidylglycerol synthase (n-C14:1), no gene assigned.
- H2O + Phosphatidylglycerophosphate (ditetradec-7-enoyl, n-C14:1) → Phosphatidylglycerol (ditetradec-7-enoyl, n-C14:1) + Phosphate in the cytosol. Phosphatidylglycerol phosphate phosphatase (n-C14:1), encoded by WP_066839879.1.
- CDP-1,2-ditetradec-7-enoylglycerol + L-Serine → CMP + H+ + Phosphatidylserine (ditetradec-7-enoyl, n-C14:1) in the cytosol. Phosphatidylserine syntase (n-C14:1), no gene assigned.
- H+ + Phosphatidylserine (ditetradec-7-enoyl, n-C14:1) → CO2 + Phosphatidylethanolamine (ditetradec-7-enoyl, n-C14:1) in the cytosol. Phosphatidylserine decarboxylase (n-C14:1), encoded by WP_066830677.1.
- H2O + 1,2-ditetradec-7-enoyl-sn-glycerol 3-phosphate → 1,2-Diacyl-sn-glycerol (ditetradec-7-enoyl, n-C14:1) + Phosphate in the cytosol. Phosphatidate phosphatase (n-C14:1), no gene assigned.
- 1,2-Diacyl-sn-glycerol (ditetradec-7-enoyl, n-C14:1) + ATP → ADP + H+ + 1,2-ditetradec-7-enoyl-sn-glycerol 3-phosphate in the cytosol. Diacylglycerol kinase (n-C14:1), encoded by WP_066839512.1.
- H+ + Palmitoyl-ACP (n-C16:0ACP) + Phosphate → Acyl carrier protein + Hexadecanoyl-phosphate (n-C16:0) in the cytosol. Acyl-(acyl carrier protein):phosphate acyltransferase (C16:0), encoded by WP_066831454.1.
- Glycerol 3-phosphate + Hexadecanoyl-phosphate (n-C16:0) → 1-hexadecanoyl-sn-glycerol 3-phosphate + H+ + Phosphate in the cytosol. Acyl-phosphate:glycerol-3-phosphate acyltransferase (C16:0), encoded by WP_066835397.1.
- 1-hexadecanoyl-sn-glycerol 3-phosphate + Palmitoyl-ACP (n-C16:0ACP) → Acyl carrier protein + 1,2-dihexadecanoyl-sn-glycerol 3-phosphate in the cytosol. 1-hexadecanoyl-sn-glycerol 3-phosphate O-acyltransferase (n-C16:0) (EC 2.3.1.51), encoded by WP_066830984.1.
- CTP + H+ + 1,2-dihexadecanoyl-sn-glycerol 3-phosphate → CDP-1,2-dihexadecanoylglycerol + Diphosphate in the cytosol. CDP-diacylglycerol synthetase (n-C16:0) (EC 2.7.7.41), encoded by WP_066837898.1 or WP_082893409.1.
- CDP-1,2-dihexadecanoylglycerol + Myo-Inositol → CMP + H+ + Phosphatidyl 1D myo inositol in the cytosol. CDPPT160, no gene assigned.
- CDP-1,2-dihexadecanoylglycerol + Glycerol 3-phosphate → CMP + H+ + Phosphatidylglycerophosphate (dihexadecanoyl, n-C16:0) in the cytosol. Phosphatidylglycerol synthase (n-C16:0) (EC 2.7.8.5), no gene assigned.
- H2O + Phosphatidylglycerophosphate (dihexadecanoyl, n-C16:0) → Phosphatidylglycerol (dihexadecanoyl, n-C16:0) + Phosphate in the cytosol. Phosphatidylglycerol phosphate phosphatase (n-C16:0) (EC 3.1.3.27), encoded by WP_066839879.1.
- CDP-1,2-dihexadecanoylglycerol + L-Serine → CMP + H+ + Phosphatidylserine (dihexadecanoyl, n-C16:0) in the cytosol. Phosphatidylserine syntase (n-C16:0) (EC 2.7.8.8), encoded by WP_066838320.1.
- H+ + Phosphatidylserine (dihexadecanoyl, n-C16:0) → CO2 + Phosphatidylethanolamine (dihexadecanoyl, n-C16:0) in the cytosol. Phosphatidylserine decarboxylase (n-C16:0) (EC 4.1.1.65), encoded by WP_066830677.1.
- H+ + Cis-hexadec-9-enoyl-[acyl-carrier protein] (n-C16:1) + Phosphate → Acyl carrier protein + Hexadecanoyl-phosphate (n-C16:1) in the cytosol. Acyl-(acyl carrier protein):phosphate acyltransferase (C16:1), encoded by WP_066831454.1.
- Glycerol 3-phosphate + Hexadecanoyl-phosphate (n-C16:1) → 1-hexadec-9-enoyl-sn-glycerol 3-phosphate + H+ + Phosphate in the cytosol. Acyl-phosphate:glycerol-3-phosphate acyltransferase (C16:1), encoded by WP_066835397.1.
- 1-hexadec-9-enoyl-sn-glycerol 3-phosphate + Cis-hexadec-9-enoyl-[acyl-carrier protein] (n-C16:1) → Acyl carrier protein + 1,2-dihexadec-9-enoyl-sn-glycerol 3-phosphate in the cytosol. 1-hexadec-7-enoyl-sn-glycerol 3-phosphate O-acyltransferase (n-C16:1) (EC 2.3.1.51), encoded by WP_066830984.1.
- CTP + H+ + 1,2-dihexadec-9-enoyl-sn-glycerol 3-phosphate → CDP-1,2-dihexadec-9-enoylglycerol + Diphosphate in the cytosol. CDP-diacylglycerol synthetase (n-C16:1) (EC 2.7.7.41), encoded by WP_066837898.1 or WP_082893409.1.
- CDP-1,2-dihexadec-9-enoylglycerol + Glycerol 3-phosphate → CMP + H+ + Phosphatidylglycerophosphate (dihexadec-9-enoyl, n-C16:1) in the cytosol. Phosphatidylglycerol synthase (n-C16:1) (EC 2.7.8.5), no gene assigned.
- H2O + Phosphatidylglycerophosphate (dihexadec-9-enoyl, n-C16:1) → Phosphatidylglycerol (dihexadec-9-enoyl, n-C16:1) + Phosphate in the cytosol. Phosphatidylglycerol phosphate phosphatase (n-C16:1) (EC 3.1.3.27), encoded by WP_066839879.1.
- CDP-1,2-dihexadec-9-enoylglycerol + L-Serine → CMP + H+ + Phosphatidylserine (dihexadec-9-enoyl, n-C16:1) in the cytosol. Phosphatidylserine syntase (n-C16:1) (EC 2.7.8.8), encoded by WP_066838320.1.
- H+ + Phosphatidylserine (dihexadec-9-enoyl, n-C16:1) → CO2 + Phosphatidylethanolamine (dihexadec-9enoyl, n-C16:1) in the cytosol. Phosphatidylserine decarboxylase (n-C16:1) (EC 4.1.1.65), encoded by WP_066830677.1.
- H+ + Octadecanoyl-ACP (n-C18:0ACP) + Phosphate → Acyl carrier protein + Octadecanoyl-phosphate (n-C18:0) in the cytosol. Acyl-(acyl carrier protein):phosphate acyltransferase (C18:0), encoded by WP_066831454.1.
- Glycerol 3-phosphate + Octadecanoyl-phosphate (n-C18:0) → 1-octadecanoyl-sn-glycerol 3-phosphate + H+ + Phosphate in the cytosol. Acyl-phosphate:glycerol-3-phosphate acyltransferase (C18:0), encoded by WP_066835397.1.
- 1-octadecanoyl-sn-glycerol 3-phosphate + Octadecanoyl-ACP (n-C18:0ACP) → Acyl carrier protein + 1,2-dioctadecanoyl-sn-glycerol 3-phosphate in the cytosol. 1-octadecanoyl-sn-glycerol 3-phosphate O-acyltransferase (n-C18:0) (EC 2.3.1.51), encoded by WP_066830984.1.
- CTP + H+ + 1,2-dioctadecanoyl-sn-glycerol 3-phosphate → CDP-1,2-dioctadecanoylglycerol + Diphosphate in the cytosol. CDP-diacylglycerol synthetase (n-C18:0) (EC 2.7.7.41), encoded by WP_066837898.1 or WP_082893409.1.
- CDP-1,2-dioctadecanoylglycerol + Glycerol 3-phosphate → CMP + H+ + Phosphatidylglycerophosphate (dioctadecanoyl, n-C18:0) in the cytosol. Phosphatidylglycerol synthase (n-C18:0) (EC 2.7.8.5), no gene assigned.
- H2O + Phosphatidylglycerophosphate (dioctadecanoyl, n-C18:0) → Phosphatidylglycerol (dioctadecanoyl, n-C18:0) + Phosphate in the cytosol. Phosphatidylglycerol phosphate phosphatase (n-C18:0) (EC 3.1.3.27), encoded by WP_066839879.1.
- CDP-1,2-dioctadecanoylglycerol + L-Serine → CMP + H+ + Phosphatidylserine (dioctadecanoyl, n-C18:0) in the cytosol. Phosphatidylserine syntase (n-C18:0) (EC 2.7.8.8), encoded by WP_066838320.1.
- H+ + Phosphatidylserine (dioctadecanoyl, n-C18:0) → CO2 + Phosphatidylethanolamine (dioctadecanoyl, n-C18:0) in the cytosol. Phosphatidylserine decarboxylase (n-C18:0) (EC 4.1.1.65), encoded by WP_066830677.1.
- H+ + Cis-octadec-11-enoyl-[acyl-carrier protein] (n-C18:1) + Phosphate → Acyl carrier protein + Octadecanoyl-phosphate (n-C18:1) in the cytosol. Acyl-(acyl carrier protein):phosphate acyltransferase (C18:1), encoded by WP_066831454.1.
- Glycerol 3-phosphate + Octadecanoyl-phosphate (n-C18:1) → 1-octadec-11-enoyl-sn-glycerol 3-phosphate + H+ + Phosphate in the cytosol. Acyl-phosphate:glycerol-3-phosphate acyltransferase (C18:1), encoded by WP_066835397.1.
- 1-octadec-11-enoyl-sn-glycerol 3-phosphate + Cis-octadec-11-enoyl-[acyl-carrier protein] (n-C18:1) → Acyl carrier protein + 1,2-dioctadec-11-enoyl-sn-glycerol 3-phosphate in the cytosol. 1-octadec-7-enoyl-sn-glycerol 3-phosphate O-acyltransferase (n-C18:1) (EC 2.3.1.51), encoded by WP_066830984.1.
- CTP + H+ + 1,2-dioctadec-11-enoyl-sn-glycerol 3-phosphate → CDP-1,2-dioctadec-11-enoylglycerol + Diphosphate in the cytosol. CDP-diacylglycerol synthetase (n-C18:1) (EC 2.7.7.41), encoded by WP_066837898.1 or WP_082893409.1.
- CDP-1,2-dioctadec-11-enoylglycerol + Glycerol 3-phosphate → CMP + H+ + Phosphatidylglycerophosphate (dioctadec-11-enoyl, n-C18:1) in the cytosol. Phosphatidylglycerol synthase (n-C18:1) (EC 2.7.8.5), no gene assigned.
- H2O + Phosphatidylglycerophosphate (dioctadec-11-enoyl, n-C18:1) → Phosphatidylglycerol (dioctadec-11-enoyl, n-C18:1) + Phosphate in the cytosol. Phosphatidylglycerol phosphate phosphatase (n-C18:1) (EC 3.1.3.27), encoded by WP_066839879.1.
- CDP-1,2-dioctadec-11-enoylglycerol + L-Serine → CMP + H+ + Phosphatidylserine (dioctadec-11-enoyl, n-C18:1) in the cytosol. Phosphatidylserine syntase (n-C18:1) (EC 2.7.8.8), encoded by WP_066838320.1.
- H+ + Phosphatidylserine (dioctadec-11-enoyl, n-C18:1) → CO2 + Phosphatidylethanolamine (dioctadec-11-enoyl, n-C18:1) in the cytosol. Phosphatidylserine decarboxylase (n-C18:1) (EC 4.1.1.65), encoded by WP_066830677.1.
- 1,2-Diacyl-sn-glycerol (dihexadecanoyl, n-C16:0) + ATP → ADP + H+ + 1,2-dihexadecanoyl-sn-glycerol 3-phosphate in the cytosol. Diacylglycerol kinase (n-C16:0) (EC 2.7.1.107), encoded by WP_066839512.1.
- Glycerophosphoglycerol + H2O → Glycerol + Glycerol 3-phosphate + H+ in the cytosol. Glycerophosphodiester phosphodiesterase (Glycerophosphoglycerol) (EC 3.1.4.46), encoded by WP_066831838.1 or WP_066834097.1 or WP_066838724.1 or WP_074988007.1.
- Dodecanoyl-ACP (n-C12:0ACP) + Glycerol 3-phosphate → 1-dodecanoyl-sn-glycerol 3-phosphate + Acyl carrier protein in the cytosol. Glycerol-3-phosphate acyltransferase (C12:0) (EC 2.3.1.15), encoded by WP_066831454.1.
- Glycerol 3-phosphate + Myristoyl-ACP (n-C14:0ACP) → 1-tetradecanoyl-sn-glycerol 3-phosphate + Acyl carrier protein in the cytosol. Glycerol-3-phosphate acyltransferase (C14:0) (EC 2.3.1.15), encoded by WP_066831454.1.
- Glycerol 3-phosphate + Palmitoyl-ACP (n-C16:0ACP) → 1-hexadecanoyl-sn-glycerol 3-phosphate + Acyl carrier protein in the cytosol. Glycerol-3-phosphate acyltransferase (C16:0) (EC 2.3.1.15), encoded by WP_066831454.1.
- Glycerol 3-phosphate + Cis-hexadec-9-enoyl-[acyl-carrier protein] (n-C16:1) → 1-hexadec-9-enoyl-sn-glycerol 3-phosphate + Acyl carrier protein in the cytosol. Glycerol-3-phosphate acyltransferase (C16:1) (EC 2.3.1.15), encoded by WP_066831454.1.
- Glycerol 3-phosphate + Octadecanoyl-ACP (n-C18:0ACP) → 1-octadecanoyl-sn-glycerol 3-phosphate + Acyl carrier protein in the cytosol. Glycerol-3-phosphate acyltransferase (C18:0) (EC 2.3.1.15), encoded by WP_066831454.1.
- Glycerol 3-phosphate + Cis-octadec-11-enoyl-[acyl-carrier protein] (n-C18:1) → 1-octadec-11-enoyl-sn-glycerol 3-phosphate + Acyl carrier protein in the cytosol. Glycerol-3-phosphate acyltransferase (C18:1) (EC 2.3.1.15), encoded by WP_066831454.1.
- Glycerol 3-phosphate + NAD+ ⇌ Dihydroxyacetone phosphate + H+ + NADH in the cytosol. Glycerol-3-phosphate dehydrogenase (NAD) (EC 1.1.1.94), encoded by WP_066835503.1.
- H2O + Phosphatidylglycerophosphate (didodecanoyl, n-C12:0) → Phosphatidylglycerol (didodecanoyl, n-C12:0) + Phosphate in the periplasm. Phosphatidylglycerol phosphate phosphatase (periplasm, n-C14:0) (EC 3.1.3.27), encoded by WP_066839879.1.
- H2O + Phosphatidylglycerol (didodecanoyl, n-C12:0) → 1-Acyl-sn-glycero-3-phosphoglycerol (n-C12:0) + Dodecanoate (n-C12:0) + H+ in the periplasm. Phospholipase A2 (phosphatidylglycerol, n-C12:0) (periplasm), no gene assigned.
- 1-Acyl-sn-glycero-3-phosphoglycerol (n-C12:0) + H2O → Dodecanoate (n-C12:0) + Glycerophosphoglycerol + H+ in the periplasm. Lysophospholipase L1 (2-acylglycerophosphoglycerol, n-C12:0) (periplasm), encoded by WP_066836399.1 or WP_082893382.1.
- H2O + Phosphatidylglycerophosphate (ditetradecanoyl, n-C14:0) → Phosphatidylglycerol (ditetradecanoyl, n-C14:0) + Phosphate in the periplasm. Phosphatidylglycerol phosphate phosphatase (periplasm, n-C14:0), encoded by WP_066839879.1.
- H2O + Phosphatidylglycerol (ditetradecanoyl, n-C14:0) → 1-Acyl-sn-glycero-3-phosphoglycerol (n-C14:0) + H+ + Tetradecanoate (n-C14:0) in the periplasm. Phospholipase A2 (phosphatidylglycerol, n-C14:0) (periplasm), no gene assigned.
- 1-Acyl-sn-glycero-3-phosphoglycerol (n-C14:0) + H2O → Glycerophosphoglycerol + H+ + Tetradecanoate (n-C14:0) in the periplasm. Lysophospholipase L1 (2-acylglycerophosphoglycerol, n-C14:0) (periplasm), encoded by WP_066836399.1 or WP_082893382.1.
- H2O + Phosphatidylglycerophosphate (ditetradec-7-enoyl, n-C14:1) → Phosphatidylglycerol (ditetradec-7-enoyl, n-C14:1) + Phosphate in the periplasm. Phosphatidylglycerol phosphate phosphatase (periplasm, n-C14:1), encoded by WP_066839879.1.
- H2O + Phosphatidylglycerol (ditetradec-7-enoyl, n-C14:1) → 1-Acyl-sn-glycero-3-phosphoglycerol (n-C14:1) + H+ + Tetradecenoate (n-C14:1) in the periplasm. Phospholipase A2 (phosphatidylglycerol, n-C14:1) (periplasm), no gene assigned.
- 1-Acyl-sn-glycero-3-phosphoglycerol (n-C14:1) + H2O → Glycerophosphoglycerol + H+ + Tetradecenoate (n-C14:1) in the periplasm. Lysophospholipase L1 (2-acylglycerophosphoglycerol, n-C14:1) (periplasm), encoded by WP_066836399.1 or WP_082893382.1.
- H2O + Phosphatidylglycerophosphate (dihexadecanoyl, n-C16:0) → Phosphatidylglycerol (dihexadecanoyl, n-C16:0) + Phosphate in the periplasm. Phosphatidylglycerol phosphate phosphatase (periplasm, n-C16:0) (EC 3.1.3.27), encoded by WP_066839879.1.
- H2O + Phosphatidylglycerol (dihexadecanoyl, n-C16:0) → 1-Acyl-sn-glycero-3-phosphoglycerol (n-C16:0) + H+ + Hexadecanoate (n-C16:0) in the periplasm. Phospholipase A2 (phosphatidylglycerol, n-C16:0) (periplasm), no gene assigned.
- 1-Acyl-sn-glycero-3-phosphoglycerol (n-C16:0) + H2O → Glycerophosphoglycerol + H+ + Hexadecanoate (n-C16:0) in the periplasm. Lysophospholipase L1 (2-acylglycerophosphoglycerol, n-C16:0) (periplasm), encoded by WP_066836399.1 or WP_082893382.1.
- H2O + Phosphatidylglycerophosphate (dihexadec-9-enoyl, n-C16:1) → Phosphatidylglycerol (dihexadec-9-enoyl, n-C16:1) + Phosphate in the periplasm. Phosphatidylglycerol phosphate phosphatase (periplasm, n-C16:1) (EC 3.1.3.27), encoded by WP_066839879.1.
- H2O + Phosphatidylglycerol (dihexadec-9-enoyl, n-C16:1) → 1-Acyl-sn-glycero-3-phosphoglycerol (n-C16:1) + H+ + Hexadecenoate (n-C16:1) in the periplasm. Phospholipase A2 (phosphatidylglycerol, n-C16:1) (periplasm), no gene assigned.
- 1-Acyl-sn-glycero-3-phosphoglycerol (n-C16:1) + H2O → Glycerophosphoglycerol + H+ + Hexadecenoate (n-C16:1) in the periplasm. Lysophospholipase L1 (2-acylglycerophosphoglycerol, n-C16:1) (periplasm), encoded by WP_066836399.1 or WP_082893382.1.
- H2O + Phosphatidylglycerophosphate (dioctadecanoyl, n-C18:0) → Phosphatidylglycerol (dioctadecanoyl, n-C18:0) + Phosphate in the periplasm. Phosphatidylglycerol phosphate phosphatase (periplasm, n-C18:0) (EC 3.1.3.27), encoded by WP_066839879.1.
- H2O + Phosphatidylglycerol (dioctadecanoyl, n-C18:0) → 1-Acyl-sn-glycero-3-phosphoglycerol (n-C18:0) + H+ + Octadecanoate (n-C18:0) in the periplasm. Phospholipase A2 (phosphatidylglycerol, n-C18:0) (periplasm), no gene assigned.
- 1-Acyl-sn-glycero-3-phosphoglycerol (n-C18:0) + H2O → Glycerophosphoglycerol + H+ + Octadecanoate (n-C18:0) in the periplasm. Lysophospholipase L1 (2-acylglycerophosphoglycerol, n-C18:0) (periplasm), encoded by WP_066836399.1 or WP_082893382.1.
- H2O + Phosphatidylglycerophosphate (dioctadec-11-enoyl, n-C18:1) → Phosphatidylglycerol (dioctadec-11-enoyl, n-C18:1) + Phosphate in the periplasm. Phosphatidylglycerol phosphate phosphatase (periplasm, n-C18:1) (EC 3.1.3.27), encoded by WP_066839879.1.
- H2O + Phosphatidylglycerol (dioctadec-11-enoyl, n-C18:1) → 1-Acyl-sn-glycero-3-phosphoglycerol (n-C18:1) + H+ + Octadecenoate (n-C18:1) in the periplasm. Phospholipase A2 (phosphatidylglycerol, n-C18:1) (periplasm), no gene assigned.
- 1-Acyl-sn-glycero-3-phosphoglycerol (n-C18:1) + H2O → Glycerophosphoglycerol + H+ + Octadecenoate (n-C18:1) in the periplasm. Lysophospholipase L1 (2-acylglycerophosphoglycerol, n-C18:1) (periplasm), encoded by WP_066836399.1 or WP_082893382.1.
- H2O + 1,2-didodecanoyl-sn-glycerol 3-phosphate → 1-dodecanoyl-sn-glycerol 3-phosphate + Dodecanoate (n-C12:0) + H+ in the periplasm. Phospholipase A2 (phosphatidate, n-C12:0) (periplasm) (EC 3.1.1.4), no gene assigned.
- 1-dodecanoyl-sn-glycerol 3-phosphate + H2O → Dodecanoate (n-C12:0) + Glycerol 3-phosphate + H+ in the periplasm. Lysophospholipase L1 (2-acylglycerophosphotidate, n-C12:0) (periplasm) (EC 3.1.1.5), encoded by WP_066836399.1 or WP_082893382.1.
- H2O + 1,2-ditetradecanoyl-sn-glycerol 3-phosphate → 1-tetradecanoyl-sn-glycerol 3-phosphate + H+ + Tetradecanoate (n-C14:0) in the periplasm. Phospholipase A2 (phosphatidate, n-C14:0) (periplasm) (EC 3.1.1.4), no gene assigned.
- 1-tetradecanoyl-sn-glycerol 3-phosphate + H2O → Glycerol 3-phosphate + H+ + Tetradecanoate (n-C14:0) in the periplasm. Lysophospholipase L1 (2-acylglycerophosphotidate, n-C14:0) (periplasm) (EC 3.1.1.5), encoded by WP_066836399.1 or WP_082893382.1.
- H2O + 1,2-ditetradec-7-enoyl-sn-glycerol 3-phosphate → 1-tetradec-7-enoyl-sn-glycerol 3-phosphate + H+ + Tetradecenoate (n-C14:1) in the periplasm. Phospholipase A2 (phosphatidate, n-C14:1) (periplasm) (EC 3.1.1.4), no gene assigned.
- 1-tetradec-7-enoyl-sn-glycerol 3-phosphate + H2O → Glycerol 3-phosphate + H+ + Tetradecenoate (n-C14:1) in the periplasm. Lysophospholipase L1 (2-acylglycerophosphotidate, n-C14:1) (periplasm) (EC 3.1.1.5), encoded by WP_066836399.1 or WP_082893382.1.
- H2O + 1,2-dihexadecanoyl-sn-glycerol 3-phosphate → 1-hexadecanoyl-sn-glycerol 3-phosphate + H+ + Hexadecanoate (n-C16:0) in the periplasm. Phospholipase A2 (phosphatidate, n-C16:0) (periplasm) (EC 3.1.1.4), no gene assigned.
- 1-hexadecanoyl-sn-glycerol 3-phosphate + H2O → Glycerol 3-phosphate + H+ + Hexadecanoate (n-C16:0) in the periplasm. Lysophospholipase L1 (2-acylglycerophosphotidate, n-C16:0) (periplasm) (EC 3.1.1.5), encoded by WP_066836399.1 or WP_082893382.1.
- H2O + 1,2-dihexadec-9-enoyl-sn-glycerol 3-phosphate → 1-hexadec-9-enoyl-sn-glycerol 3-phosphate + H+ + Hexadecenoate (n-C16:1) in the periplasm. Phospholipase A2 (phosphatidate, n-C16:1) (periplasm), no gene assigned.
- 1-hexadec-9-enoyl-sn-glycerol 3-phosphate + H2O → Glycerol 3-phosphate + H+ + Hexadecenoate (n-C16:1) in the periplasm. Lysophospholipase L1 (2-acylglycerophosphotidate, n-C16:1) (periplasm), encoded by WP_066836399.1 or WP_082893382.1.
- H2O + 1,2-dioctadecanoyl-sn-glycerol 3-phosphate → 1-octadecanoyl-sn-glycerol 3-phosphate + H+ + Octadecanoate (n-C18:0) in the periplasm. Phospholipase A2 (phosphatidate, n-C18:0) (periplasm) (EC 3.1.1.4), no gene assigned.
- 1-octadecanoyl-sn-glycerol 3-phosphate + H2O → Glycerol 3-phosphate + H+ + Octadecanoate (n-C18:0) in the periplasm. Lysophospholipase L1 (2-acylglycerophosphotidate, n-C18:0) (periplasm) (EC 3.1.1.5), encoded by WP_066836399.1 or WP_082893382.1.
- H2O + 1,2-dioctadec-11-enoyl-sn-glycerol 3-phosphate → 1-octadec-11-enoyl-sn-glycerol 3-phosphate + H+ + Octadecenoate (n-C18:1) in the periplasm. Phospholipase A2 (phosphatidate, n-C18:1) (periplasm), no gene assigned.
- 1-octadec-11-enoyl-sn-glycerol 3-phosphate + H2O → Glycerol 3-phosphate + H+ + Octadecenoate (n-C18:1) in the periplasm. Lysophospholipase L1 (2-acylglycerophosphotidate, n-C18:1) (periplasm), encoded by WP_066836399.1 or WP_082893382.1.
- H2O + Phosphatidylethanolamine (didodecanoyl, n-C12:0) → 1-Acyl-sn-glycero-3-phosphoethanolamine (n-C12:0) + Dodecanoate (n-C12:0) + H+ in the periplasm. Phospholipase A2 (phosphatidylethanolamine, n-C12:0) (periplasm), no gene assigned.
- 1-Acyl-sn-glycero-3-phosphoethanolamine (n-C12:0) + H2O → Dodecanoate (n-C12:0) + Sn-Glycero-3-phosphoethanolamine + H+ in the periplasm. Lysophospholipase L1 (2-acylglycerophosphoethanolamine, n-C12:0) (periplasm), encoded by WP_066836399.1 or WP_082893382.1.
- H2O + Phosphatidylethanolamine (ditetradecanoyl, n-C14:0) → 1-Acyl-sn-glycero-3-phosphoethanolamine (n-C14:0) + H+ + Tetradecanoate (n-C14:0) in the periplasm. Phospholipase A2 (phosphatidylethanolamine, n-C14:0) (periplasm), no gene assigned.
- 1-Acyl-sn-glycero-3-phosphoethanolamine (n-C14:0) + H2O → Sn-Glycero-3-phosphoethanolamine + H+ + Tetradecanoate (n-C14:0) in the periplasm. Lysophospholipase L1 (2-acylglycerophosphoethanolamine, n-C14:0) (periplasm), encoded by WP_066836399.1 or WP_082893382.1.
- H2O + Phosphatidylethanolamine (ditetradec-7-enoyl, n-C14:1) → 1-Acyl-sn-glycero-3-phosphoethanolamine (n-C14:1) + H+ + Tetradecenoate (n-C14:1) in the periplasm. Phospholipase A2 (phosphatidylethanolamine, n-C14:1) (periplasm), no gene assigned.
- 1-Acyl-sn-glycero-3-phosphoethanolamine (n-C14:1) + H2O → Sn-Glycero-3-phosphoethanolamine + H+ + Tetradecenoate (n-C14:1) in the periplasm. Lysophospholipase L1 (2-acylglycerophosphoethanolamine, n-C14:1) (periplasm), encoded by WP_066836399.1 or WP_082893382.1.
- H2O + Phosphatidylethanolamine (dihexadecanoyl, n-C16:0) → 1-Acyl-sn-glycero-3-phosphoethanolamine (n-C16:0) + H+ + Hexadecanoate (n-C16:0) in the periplasm. Phospholipase A2 (phosphatidylethanolamine, n-C16:0) (periplasm), no gene assigned.
- 1-Acyl-sn-glycero-3-phosphoethanolamine (n-C16:0) + H2O → Sn-Glycero-3-phosphoethanolamine + H+ + Hexadecanoate (n-C16:0) in the periplasm. Lysophospholipase L1 (2-acylglycerophosphoethanolamine, n-C16:0) (periplasm), encoded by WP_066836399.1 or WP_082893382.1.
- H2O + Phosphatidylethanolamine (dihexadec-9enoyl, n-C16:1) → 1-Acyl-sn-glycero-3-phosphoethanolamine (n-C16:1) + H+ + Hexadecenoate (n-C16:1) in the periplasm. Phospholipase A2 (phosphatidylethanolamine, n-C16:1) (periplasm), no gene assigned.
- 1-Acyl-sn-glycero-3-phosphoethanolamine (n-C16:1) + H2O → Sn-Glycero-3-phosphoethanolamine + H+ + Hexadecenoate (n-C16:1) in the periplasm. Lysophospholipase L1 (2-acylglycerophosphoethanolamine, n-C16:1) (periplasm), encoded by WP_066836399.1 or WP_082893382.1.
- H2O + Phosphatidylethanolamine (dioctadecanoyl, n-C18:0) → 1-Acyl-sn-glycero-3-phosphoethanolamine (n-C18:0) + H+ + Octadecanoate (n-C18:0) in the periplasm. Phospholipase A2 (phosphatidylethanolamine, n-C18:0) (periplasm), no gene assigned.
- 1-Acyl-sn-glycero-3-phosphoethanolamine (n-C18:0) + H2O → Sn-Glycero-3-phosphoethanolamine + H+ + Octadecanoate (n-C18:0) in the periplasm. Lysophospholipase L1 (2-acylglycerophosphoethanolamine, n-C18:0) (periplasm), encoded by WP_066836399.1 or WP_082893382.1.
- H2O + Phosphatidylethanolamine (dioctadec-11-enoyl, n-C18:1) → 1-Acyl-sn-glycero-3-phosphoethanolamine (n-C18:1) + H+ + Octadecenoate (n-C18:1) in the periplasm. Phospholipase A2 (phosphatidylethanolamine, n-C18:1) (periplasm), no gene assigned.
- 1-Acyl-sn-glycero-3-phosphoethanolamine (n-C18:1) + H2O → Sn-Glycero-3-phosphoethanolamine + H+ + Octadecenoate (n-C18:1) in the periplasm. Lysophospholipase L1 (2-acylglycerophosphoethanolamine, n-C18:1) (periplasm), encoded by WP_066836399.1 or WP_082893382.1.